Pathway: Butanoate metabolism - Verticillium dahliae
KEGG pathway vda00650
Organism: Verticillium dahliae (Eukaryotes > Fungi > Ascomycetes > Sordariomycetes)
The steps and any description are KEGG's general ones. This genome's genes are matched to them by orthology.
Class: Metabolism > Carbohydrate metabolism

## GABA (gamma-Aminobutyrate) shunt (module M00027, complete in this genome)
1) L-Glutamate => 4-Aminobutanoate. L-Glutamate <=> 4-Aminobutanoate + CO2 (R00261, EC 4.1.1.15). Catalysed by glutamate decarboxylase: VDAG_01819, VDAG_02259, VDAG_08189.
2) 4-Aminobutanoate <=> Succinate semialdehyde. 4-Aminobutanoate + 2-Oxoglutarate <=> Succinate semialdehyde + L-Glutamate (R01648, EC 2.6.1.19). Catalysed by 4-aminobutyrate aminotransferase / (S)-3-amino-2-methylpropionate transaminase: VDAG_04571, VDAG_06397.
3) Succinate semialdehyde => Succinate. Succinate semialdehyde + NAD+ + H2O <=> Succinate + NADH + H+ (R00713, EC 1.2.1.16). Catalysed by succinate-semialdehyde dehydrogenase / glutarate-semialdehyde dehydrogenase: VDAG_03345, VDAG_04572, VDAG_04672, VDAG_06863. Alternatively: Succinate semialdehyde + NADP+ + H2O <=> Succinate + NADPH + H+ (R00714, EC 1.2.1.16, 1.2.1.79). Catalysed by succinate-semialdehyde dehydrogenase / glutarate-semialdehyde dehydrogenase: VDAG_03345, VDAG_04572, VDAG_04672, VDAG_06863.

## Ketone body biosynthesis, acetyl-CoA => acetoacetate/3-hydroxybutyrate/acetone (module M00088, partly present)
1) Acetyl-CoA <=> Acetoacetyl-CoA. 2 Acetyl-CoA <=> CoA + Acetoacetyl-CoA (R00238, EC 2.3.1.9). Catalysed by acetyl-CoA C-acetyltransferase: VDAG_00970, VDAG_09022.
2) Acetoacetyl-CoA + Acetyl-CoA => (S)-3-Hydroxy-3-methylglutaryl-CoA. (S)-3-Hydroxy-3-methylglutaryl-CoA + CoA <=> Acetyl-CoA + H2O + Acetoacetyl-CoA (R01978, EC 2.3.3.10). Catalysed by hydroxymethylglutaryl-CoA synthase: VDAG_10091.
3) (S)-3-Hydroxy-3-methylglutaryl-CoA => Acetoacetate + Acetyl-CoA. (S)-3-Hydroxy-3-methylglutaryl-CoA <=> Acetyl-CoA + Acetoacetate (R01360, EC 4.1.3.4). Catalysed by hydroxymethylglutaryl-CoA lyase: VDAG_01989.
4) Acetoacetate <=> (R)-3-Hydroxybutanoate. Reaction R01361. No gene is listed for this step.
5) From the product of step 3: Acetoacetate => Acetone. Reaction R01366. No gene is listed for this step.

## Further reactions
Pyruvate => (S)-2-Acetolactate. (S)-2-Acetolactate + CO2 <=> 2 Pyruvate (R00226, EC 2.2.1.6). Catalysed by acetolactate synthase I/II/III large subunit: VDAG_07872; acetolactate synthase I/III small subunit: VDAG_01958.
Crotonoyl-CoA <=> (S)-3-Hydroxybutanoyl-CoA. (S)-3-Hydroxybutanoyl-CoA <=> Crotonoyl-CoA + H2O (R03026, EC 4.2.1.17). Catalysed by enoyl-CoA hydratase: VDAG_02910, VDAG_03757, VDAG_07710.
(S)-3-Hydroxybutanoyl-CoA <=> Acetoacetyl-CoA. (S)-3-Hydroxybutanoyl-CoA + NADP+ <=> Acetoacetyl-CoA + NADPH + H+ (R01976, EC 1.1.1.157). Catalysed by 3-hydroxybutyryl-CoA dehydrogenase: VDAG_08517.

## Other genes on the map
VDAG_08148: succinyl-CoA:3-ketoacid-coenzyme
VDAG_09082: succinyl-CoA:3-ketoacid-coenzyme
VDAG_09473: succinyl-CoA:3-ketoacid-coenzyme
VDAG_01324: acetoacetyl-coenzyme
VDAG_09589: acetoacetyl-coenzyme

## Modules complete in this genome
GABA (gamma-Aminobutyrate) shunt (M00027)
